L-proline degradation into L-glutamate in Streptomyces radiopugnans

Class: Amino-acid degradation. Proteins placed by automatic annotation (unreviewed entries).

Sub-pathway: L-glutamate from L-proline
Step 1 of 2: proline dehydrogenase (EC 1.5.5.2). Genes: SAMN05216481_12423 (A0A1H9KI86)
  L-proline + a quinone = (S)-1-pyrroline-5-carboxylate + a quinol + H(+) [RHEA:23784]
Step 2 of 2: L-glutamate gamma-semialdehyde dehydrogenase (EC 1.2.1.88). Genes: SAMN05216481_12424 (A0A1H9KIA8)
  L-glutamate 5-semialdehyde + NAD(+) + H2O = L-glutamate + NADH + 2 H(+) [RHEA:30235]
